# Mismatch repair - Clostridium novyi
KEGG pathway cno03430
Organism: Clostridium novyi (Prokaryotes > Bacteria > Clostridia > Clostridium)
Projected from a reference pathway through KEGG orthologs, so not all of it need apply to this organism.
Class: Genetic Information Processing > Replication and repair

[Genes]
  mutS (NT01CX_2105): DNA mismatch repair protein MutS [K03555]
  NT01CX_1773: DNA mismatch repair MutS2 family protein [K07456]
  NT01CX_2106: DNA mismatch repair protein hexb [K03572]
  pcrA (NT01CX_0435): ATP-dependent DNA helicase PcrA, putative [K03657; EC 5.6.2.4]
  NT01CX_1627: superfamily I DNA helicase (rep-like helicase) [K03657; EC 5.6.2.4]
  NT01CX_1341: ATP-dependent DNA helicase [K03657; EC 5.6.2.4]
  NT01CX_1653: superfamily I DNA helicase [K03657; EC 5.6.2.4]
  xseA (NT01CX_1980): exodeoxyribonuclease VII, large subunit [K03601; EC 3.1.11.6]
  xseB (NT01CX_1981): exodeoxyribonuclease VII, small subunit [K03602; EC 3.1.11.6]
  recJ (NT01CX_2316): single-stranded-DNA-specific exonuclease RecJ [K07462; EC 3.1.-.-]
  NT01CX_0884: single-stranded DNA binding protein [K03111]
  NT01CX_1561: Single-strand binding protein family [K03111]
  dnaE (NT01CX_1296): DNA polymerase III, alpha chain [K02337; EC 2.7.7.7]
  polC (NT01CX_2140): DNA polymerase III, alpha subunit, Gram-positive type [K03763; EC 2.7.7.7]
  dnaN (NT01CX_0866): DNA polymerase III, beta subunit [K02338; EC 2.7.7.7]
  dnaX (NT01CX_0825): DNA polymerase III, gamma and tau subunits [K02343; EC 2.7.7.7]
  NT01CX_0066: conserved hypothetical protein [K02340; EC 2.7.7.7]
  NT01CX_0759: DNA polymerase III, delta subunit, putative [K02341; EC 2.7.7.7]
  ligA (NT01CX_0434): DNA ligase, NAD-dependent [K01972; EC 6.5.1.2]
